EMBL GEMs Thiomicrorhabdus arctica DSM 13458: Fatty Acid Metabolism
Organism: Thiomicrorhabdus arctica DSM 13458
3 reactions.
The model file names no subsystems; reactions are grouped by the subsystem or pathway that their identifiers have in BiGG, VMH, KEGG or MetaCyc, so a group may be only a fragment of its pathway.

1. FAO10
   ATP + 9 CoA + 7 FAD + 8 H2O + 8 NAD+ + Octadecenoate (n-C18:1) -> 9 Acetyl-CoA + AMP + 7 FADH2 + 8 H+ + 8 NADH + Diphosphate  (cytosol)

2. Fatty acid oxidation (n-C16:0)
   ATP + 8 CoA + 7 FAD + 7 H2O + Hexadecanoate (n-C16:0) + 7 NAD+ -> 8 Acetyl-CoA + AMP + 7 FADH2 + 7 H+ + 7 NADH + Diphosphate  (cytosol)

3. Fatty acid oxidation (octadecanoate)
   ATP + 9 CoA + 8 FAD + 8 H2O + 8 NAD+ + Octadecanoate (n-C18:0) -> 9 Acetyl-CoA + AMP + 8 FADH2 + 8 H+ + 8 NADH + Diphosphate  (cytosol)